Clusters of the STRING functional association network
Organism: Triticum urartu

Mixed, incl. Aryl hydrocarbon receptor signalling, and FKBP-type peptidyl-prolyl cis-trans isomerase domain: TRIUR3_17909, TRIUR3_07834, T1LB39_TRIUA, T1NI89_TRIUA, T1NNA6_TRIUA
Mixed, incl. Positive regulation of cytokinesis, and Negative regulation of RNA catabolic process: TRIUR3_25082, TRIUR3_11511, TRIUR3_22070, TRIUR3_09238, T1NL26_TRIUA
Mixed, incl. Co-chaperone protein p23-like, and Activator of Hsp90 ATPase, Aha1: TRIUR3_00736, TRIUR3_20159, TRIUR3_03220, TRIUR3_07638, T1NE78_TRIUA
Mixed, incl. Cellulose synthase, and LRAT domain: TRIUR3_19319, TRIUR3_22772, TRIUR3_12445, TRIUR3_05596, TRIUR3_09677, TRIUR3_12444, TRIUR3_05628, TRIUR3_29590, TRIUR3_25330, TRIUR3_21484, TRIUR3_31837, T1L831_TRIUA, T1LBW0_TRIUA, T1LE14_TRIUA, T1MKC5_TRIUA, T1MRF0_TRIUA, T1NEV2_TRIUA
Mixed, incl. Cellulose synthase, and Snf2, ATP coupling domain: TRIUR3_19319, TRIUR3_12445, TRIUR3_05596, TRIUR3_09677, TRIUR3_12444, TRIUR3_05628, TRIUR3_29590, TRIUR3_21484, TRIUR3_31837, T1MKC5_TRIUA, T1NEV2_TRIUA
Mixed, incl. Snf2, ATP coupling domain, and Valine biosynthetic process: TRIUR3_05628, TRIUR3_29590, TRIUR3_21484, TRIUR3_31837, T1MKC5_TRIUA
Mixed, incl. Heat shock protein 70kD, peptide-binding domain superfamily, and Nucleotide exchange factor Fes1: TRIUR3_11751, TRIUR3_31578, TRIUR3_28275, TRIUR3_19471, TRIUR3_32752, TRIUR3_17665, TRIUR3_00881, TRIUR3_10547, TRIUR3_29963, TRIUR3_05695, TRIUR3_14600, TRIUR3_15549, T1MQY4_TRIUA, T1N9G9_TRIUA, T1NMB3_TRIUA
Mixed, incl. Regulation of cellular response to hypoxia, and Nucleotide exchange factor Fes1: TRIUR3_11751, TRIUR3_31578, TRIUR3_19471, TRIUR3_32752, TRIUR3_10547, TRIUR3_29963, TRIUR3_05695, TRIUR3_15549, T1MQY4_TRIUA, T1NMB3_TRIUA
Regulation of cellular response to hypoxia, and Nucleotide exchange factor Fes1: TRIUR3_11751, TRIUR3_19471, TRIUR3_32752, TRIUR3_10547, TRIUR3_05695
Chaperone DnaJ, and DnaJ domain, conserved site: TRIUR3_25955, TRIUR3_12858, TRIUR3_28172, T1NJ95_TRIUA, T1NPH5_TRIUA
Protein refolding, and Regulation of superoxide dismutase activity: TRIUR3_26394, TRIUR3_30714, TRIUR3_01444, TRIUR3_11287, TRIUR3_08758, TRIUR3_17943, TRIUR3_04938, TRIUR3_08599, TRIUR3_25594, TRIUR3_33398, TRIUR3_22048, TRIUR3_04659, TRIUR3_21138, TRIUR3_24351, TRIUR3_03226, TRIUR3_01026, TRIUR3_10290, TRIUR3_14530, TRIUR3_03738, TRIUR3_20759, TRIUR3_10174, TRIUR3_29135, TRIUR3_09618, TRIUR3_18691, TRIUR3_09691, TRIUR3_06563, TRIUR3_32633, T1LQF9_TRIUA, T1LUS4_TRIUA, T1N231_TRIUA, T1N5A4_TRIUA, T1NDY3_TRIUA, T1NHA0_TRIUA, T1NR29_TRIUA, T1NTK3_TRIUA
Protein refolding, and Chaperonin 10 Kd subunit: TRIUR3_26394, TRIUR3_01444, TRIUR3_11287, TRIUR3_08758, TRIUR3_04938, TRIUR3_08599, TRIUR3_22048, TRIUR3_04659, TRIUR3_24351, TRIUR3_03226, TRIUR3_01026, TRIUR3_10290, TRIUR3_14530, TRIUR3_03738, TRIUR3_20759, TRIUR3_10174, TRIUR3_29135, TRIUR3_09618, TRIUR3_18691, TRIUR3_09691, TRIUR3_06563, TRIUR3_32633, T1LQF9_TRIUA, T1LUS4_TRIUA, T1N231_TRIUA, T1N5A4_TRIUA, T1NDY3_TRIUA, T1NHA0_TRIUA, T1NR29_TRIUA, T1NTK3_TRIUA
Mixed, incl. Chaperonin Cpn60, conserved site, and Chaperonin 10 Kd subunit: TRIUR3_26394, TRIUR3_01444, TRIUR3_11287, TRIUR3_08599, TRIUR3_22048, TRIUR3_04659, TRIUR3_03226, TRIUR3_14530, TRIUR3_03738, TRIUR3_20759, TRIUR3_10174, TRIUR3_29135, TRIUR3_09618, TRIUR3_18691, TRIUR3_09691, TRIUR3_32633, T1LQF9_TRIUA, T1LUS4_TRIUA, T1N231_TRIUA, T1N5A4_TRIUA, T1NDY3_TRIUA, T1NHA0_TRIUA, T1NR29_TRIUA, T1NTK3_TRIUA
Mixed, incl. Chaperonin Cpn60, conserved site, and Chaperonin 10 Kd subunit: TRIUR3_26394, TRIUR3_01444, TRIUR3_04659, TRIUR3_03738, TRIUR3_10174, TRIUR3_29135, TRIUR3_09618, TRIUR3_32633, T1LUS4_TRIUA, T1NHA0_TRIUA, T1NR29_TRIUA
Mixed, incl. Chaperonin Cpn60, conserved site, and Chaperonin Cpn20: TRIUR3_01444, TRIUR3_03738, TRIUR3_29135, TRIUR3_09618, TRIUR3_32633, T1NR29_TRIUA
Chaperonin Cpn60, conserved site, and Chaperonin 10 Kd subunit: TRIUR3_26394, TRIUR3_04659, TRIUR3_10174, T1LUS4_TRIUA, T1NHA0_TRIUA
Mixed, incl. Chaperonin Cpn60, conserved site, and Nuclear membrane fusion: TRIUR3_22048, TRIUR3_03226, TRIUR3_20759, TRIUR3_18691, TRIUR3_09691, T1LQF9_TRIUA
Mixed, incl. Chaperonin Cpn60, conserved site, and Chaperone DnaK: TRIUR3_08758, TRIUR3_04938, TRIUR3_24351, TRIUR3_01026, TRIUR3_10290, TRIUR3_06563
Mixed, incl. KEN domain superfamily, and Modulation by host of viral process: TRIUR3_11381, TRIUR3_11380, TRIUR3_20407, TRIUR3_11835, TRIUR3_08115
Mixed, incl. Endopeptidase Clp complex, and C-terminal, D2-small domain, of ClpB protein: TRIUR3_07932, TRIUR3_22436, TRIUR3_22092, TRIUR3_32709, TRIUR3_00784, TRIUR3_02285, TRIUR3_13145, TRIUR3_26934, TRIUR3_18195, TRIUR3_06913, TRIUR3_34557, TRIUR3_19905, TRIUR3_31730, TRIUR3_04018, TRIUR3_07933, TRIUR3_04361, TRIUR3_29771, TRIUR3_10129, TRIUR3_22094, TRIUR3_15896, TRIUR3_05752, TRIUR3_13159, TRIUR3_19395, TRIUR3_19394, TRIUR3_05248, TRIUR3_18194, TRIUR3_11936, TRIUR3_21343, TRIUR3_34355, TRIUR3_25513, TRIUR3_28932, TRIUR3_22804, TRIUR3_10811, TRIUR3_29726, TRIUR3_12073, TRIUR3_23002, clpP, T1LEY4_TRIUA, T1LLR3_TRIUA, T1LW61_TRIUA, T1N525_TRIUA, T1NFJ6_TRIUA, T1NFQ3_TRIUA, T1NG94_TRIUA, T1NJG2_TRIUA, T1NLM8_TRIUA
Endopeptidase Clp complex, and C-terminal, D2-small domain, of ClpB protein: TRIUR3_07932, TRIUR3_22436, TRIUR3_22092, TRIUR3_32709, TRIUR3_00784, TRIUR3_02285, TRIUR3_26934, TRIUR3_18195, TRIUR3_06913, TRIUR3_34557, TRIUR3_19905, TRIUR3_31730, TRIUR3_04018, TRIUR3_07933, TRIUR3_22094, TRIUR3_15896, TRIUR3_05752, TRIUR3_13159, TRIUR3_19395, TRIUR3_19394, TRIUR3_18194, TRIUR3_11936, TRIUR3_21343, TRIUR3_25513, TRIUR3_28932, TRIUR3_22804, TRIUR3_10811, TRIUR3_29726, TRIUR3_12073, TRIUR3_23002, clpP, T1LEY4_TRIUA, T1LLR3_TRIUA, T1LW61_TRIUA, T1N525_TRIUA, T1NFJ6_TRIUA, T1NFQ3_TRIUA, T1NG94_TRIUA, T1NJG2_TRIUA, T1NLM8_TRIUA
Endopeptidase Clp complex, and C-terminal, D2-small domain, of ClpB protein: TRIUR3_07932, TRIUR3_22092, TRIUR3_32709, TRIUR3_02285, TRIUR3_26934, TRIUR3_18195, TRIUR3_06913, TRIUR3_34557, TRIUR3_19905, TRIUR3_31730, TRIUR3_04018, TRIUR3_22094, TRIUR3_15896, TRIUR3_13159, TRIUR3_19395, TRIUR3_19394, TRIUR3_18194, TRIUR3_11936, TRIUR3_21343, TRIUR3_25513, TRIUR3_28932, TRIUR3_22804, TRIUR3_10811, TRIUR3_29726, TRIUR3_12073, TRIUR3_23002, clpP, T1LEY4_TRIUA, T1LW61_TRIUA, T1N525_TRIUA, T1NFJ6_TRIUA, T1NFQ3_TRIUA, T1NG94_TRIUA, T1NJG2_TRIUA, T1NLM8_TRIUA
Endopeptidase Clp complex, and Clp ATPase, C-terminal: TRIUR3_07932, TRIUR3_22092, TRIUR3_32709, TRIUR3_02285, TRIUR3_26934, TRIUR3_18195, TRIUR3_06913, TRIUR3_34557, TRIUR3_19905, TRIUR3_04018, TRIUR3_15896, TRIUR3_13159, TRIUR3_19395, TRIUR3_19394, TRIUR3_18194, TRIUR3_11936, TRIUR3_21343, TRIUR3_25513, TRIUR3_28932, TRIUR3_29726, TRIUR3_12073, TRIUR3_23002, clpP, T1LEY4_TRIUA, T1LW61_TRIUA, T1N525_TRIUA, T1NFJ6_TRIUA, T1NFQ3_TRIUA, T1NG94_TRIUA, T1NJG2_TRIUA
Endopeptidase Clp complex, and C-terminal, D2-small domain, of ClpB protein: TRIUR3_22092, TRIUR3_32709, TRIUR3_02285, TRIUR3_26934, TRIUR3_06913, TRIUR3_19905, TRIUR3_04018, TRIUR3_15896, TRIUR3_13159, TRIUR3_19395, TRIUR3_19394, TRIUR3_11936, TRIUR3_21343, TRIUR3_25513, TRIUR3_28932, TRIUR3_12073, TRIUR3_23002, clpP, T1LEY4_TRIUA, T1LW61_TRIUA, T1N525_TRIUA, T1NFQ3_TRIUA, T1NG94_TRIUA, T1NJG2_TRIUA
Endopeptidase Clp complex, and Clp ATPase, C-terminal: TRIUR3_22092, TRIUR3_32709, TRIUR3_02285, TRIUR3_19905, TRIUR3_04018, TRIUR3_13159, TRIUR3_19395, TRIUR3_19394, TRIUR3_11936, TRIUR3_21343, TRIUR3_25513, TRIUR3_28932, TRIUR3_12073, TRIUR3_23002, clpP, T1LEY4_TRIUA, T1LW61_TRIUA, T1NFQ3_TRIUA, T1NG94_TRIUA
Endopeptidase Clp complex, and ClpP, histidine active site: TRIUR3_32709, TRIUR3_02285, TRIUR3_04018, TRIUR3_13159, TRIUR3_19395, TRIUR3_19394, TRIUR3_11936, TRIUR3_25513, TRIUR3_12073, TRIUR3_23002, clpP, T1LEY4_TRIUA, T1LW61_TRIUA, T1NFQ3_TRIUA
ATP-dependent Clp protease proteolytic subunit, and Chloroplastic endopeptidase Clp complex: TRIUR3_02285, TRIUR3_19394, TRIUR3_25513, TRIUR3_23002, T1LEY4_TRIUA
Clp protease: TRIUR3_32709, TRIUR3_19395, TRIUR3_11936, T1LW61_TRIUA, T1NFQ3_TRIUA
Alpha crystallin/Hsp20 domain, and Bacterial secretion system: TRIUR3_16910, TRIUR3_31198, TRIUR3_10394, TRIUR3_21332, TRIUR3_18196, TRIUR3_01193, TRIUR3_31593, TRIUR3_20773, TRIUR3_32908, TRIUR3_35007, TRIUR3_21891, TRIUR3_23889, TRIUR3_21890, TRIUR3_06231, TRIUR3_12459, T1LRB5_TRIUA, T1LXG9_TRIUA, T1M537_TRIUA, T1MNI5_TRIUA, T1NCM5_TRIUA, T1NG28_TRIUA, T1NJ37_TRIUA
Alpha crystallin/Hsp20 domain, and Bacterial secretion system: TRIUR3_16910, TRIUR3_31198, TRIUR3_10394, TRIUR3_21332, TRIUR3_01193, TRIUR3_31593, TRIUR3_20773, TRIUR3_32908, TRIUR3_35007, TRIUR3_21890, TRIUR3_06231, T1LRB5_TRIUA, T1LXG9_TRIUA, T1M537_TRIUA, T1MNI5_TRIUA, T1NCM5_TRIUA, T1NJ37_TRIUA
Heat shock protein 21-like, and Bacterial secretion system: TRIUR3_16910, TRIUR3_31198, TRIUR3_10394, TRIUR3_01193, TRIUR3_32908, TRIUR3_06231, T1LXG9_TRIUA, T1MNI5_TRIUA, T1NCM5_TRIUA, T1NJ37_TRIUA
Mixed, incl. Heat shock protein 21-like, and Heat shock protein HSP14.7/HSP23.5/HSP23.6-like: TRIUR3_16910, TRIUR3_10394, TRIUR3_01193, TRIUR3_06231, T1LXG9_TRIUA
Heat shock protein 21-like, and Bacterial secretion system: TRIUR3_31198, TRIUR3_32908, T1MNI5_TRIUA, T1NCM5_TRIUA, T1NJ37_TRIUA
Chaperonin-mediated protein folding, and Phosducin: TRIUR3_17413, TRIUR3_00791, TRIUR3_24548, TRIUR3_24065, TRIUR3_16327, TRIUR3_01803, TRIUR3_30629, TRIUR3_30035, TRIUR3_24305, TRIUR3_13064, TRIUR3_13589, TRIUR3_28463, TRIUR3_29226, TRIUR3_01806, TRIUR3_06330, TRIUR3_21828, TRIUR3_30046, TRIUR3_18198, TRIUR3_03473, TRIUR3_15313, TRIUR3_28643, TRIUR3_27736, TRIUR3_15271, TRIUR3_12690, TRIUR3_25618, TRIUR3_01363, TRIUR3_25066, T1LRV2_TRIUA, T1LRV4_TRIUA, T1NC16_TRIUA
Chaperonin-mediated protein folding: TRIUR3_17413, TRIUR3_00791, TRIUR3_24548, TRIUR3_24065, TRIUR3_16327, TRIUR3_01803, TRIUR3_24305, TRIUR3_13064, TRIUR3_28463, TRIUR3_29226, TRIUR3_01806, TRIUR3_06330, TRIUR3_21828, TRIUR3_30046, TRIUR3_18198, TRIUR3_03473, TRIUR3_28643, TRIUR3_27736, TRIUR3_15271, TRIUR3_12690, TRIUR3_25618, TRIUR3_01363, T1LRV2_TRIUA, T1NC16_TRIUA
Chaperonin-mediated protein folding: TRIUR3_17413, TRIUR3_00791, TRIUR3_24548, TRIUR3_24065, TRIUR3_16327, TRIUR3_24305, TRIUR3_28463, TRIUR3_29226, TRIUR3_06330, TRIUR3_21828, TRIUR3_30046, TRIUR3_18198, TRIUR3_03473, TRIUR3_28643, TRIUR3_15271, TRIUR3_12690, TRIUR3_25618, TRIUR3_01363, T1NC16_TRIUA
Chaperonin-mediated protein folding: TRIUR3_17413, TRIUR3_24548, TRIUR3_24065, TRIUR3_16327, TRIUR3_24305, TRIUR3_29226, TRIUR3_06330, TRIUR3_30046, TRIUR3_03473, TRIUR3_28643, TRIUR3_15271, TRIUR3_12690, TRIUR3_01363, T1NC16_TRIUA
Chaperone tailless complex polypeptide 1 (TCP-1): TRIUR3_17413, TRIUR3_16327, TRIUR3_24305, TRIUR3_28643, TRIUR3_12690
Prefoldin subunit, and Prefoldin subunit: TRIUR3_24548, TRIUR3_24065, TRIUR3_06330, TRIUR3_01363, T1NC16_TRIUA
Chaperonin-containing T-complex: TRIUR3_00791, TRIUR3_28463, TRIUR3_21828, TRIUR3_18198, TRIUR3_25618
